Fructose and mannose metabolism in Flavobacterium seoulense EM1321
Subsystem of EMBL GEMs Flavobacterium seoulense EM1321, a genome-scale metabolic model of Flavobacterium seoulense EM1321. It holds 3 reactions and 2 genes.
The model file names no subsystems; reactions are grouped by the subsystem or pathway that their identifiers have in BiGG, VMH, KEGG or MetaCyc, so a group may be only a fragment of its pathway.

reaction | equation | compartment | EC | gene rule | PMID
MAN1PT: Mannose 1 phosphate guanylyltransferase | GTP + H+ + D-Mannose 1-phosphate => GDP-D-mannose + Diphosphate | cytosol | 2.7.7.13 | WP_035659182.1 | -
RMNt: L-rhamnose transport via proton symport | H+ [extracellular space] + L-Rhamnose [extracellular space] => H+ [cytosol] + L-Rhamnose [cytosol] | several | - | WP_035659070.1 | -
SBTD_D2: D sorbitol dehydrogenase  D fructose producing | NAD+ + D-Sorbitol => D-Fructose + H+ + NADH | cytosol | 1.1.1.15 | - | -

Genes: WP_035659182.1, WP_035659070.1